signalling > receptor kinases > leucine rich repeat VIII > type 2;signalling > receptor kinases > leucine rich repeat XI;hormone metabolism > brassinosteroid
Chlamydomonas reinhardtii, MapMan bin assignment (MapMan 3, JGI v5.5)

Parent bin: signalling > receptor kinases > leucine rich repeat VIII > type 2;signalling > receptor kinases > leucine rich repeat XI;hormone metabolism
Child terms with annotated genes: signalling > receptor kinases > leucine rich repeat VIII > type 2;signalling > receptor kinases > leucine rich repeat XI;hormone metabolism > brassinosteroid > signal transduction (1)

signalling > receptor kinases > leucine rich repeat VIII > type 2;signalling > receptor kinases > leucine rich repeat XI;hormone metabolism > brassinosteroid > signal transduction (1):
CHLRE_04g227600v5
